Coenzyme metabolism > tetrahydrofolate metabolism > gamma-glutamyl hydrolase (GGH)
Triticum aestivum, MapMan bin assignment (PLAZA 5.0)

Identifier: 7.5.8
Parent bin: Coenzyme metabolism > tetrahydrofolate metabolism

Genes assigned to this bin (3):
- LOC123063295 (gamma-glutamyl hydrolase 1)
- LOC123140200 (gamma-glutamyl hydrolase 1)
- LOC123182645 (gamma-glutamyl hydrolase 1)
